# Phosphonate and phosphinate metabolism - Achromobacter deleyi
KEGG pathway ady00440
Organism: Achromobacter deleyi (Prokaryotes > Bacteria > Betaproteobacteria > Achromobacter)
Projected from a reference pathway through KEGG orthologs, so not all of it need apply to this organism.
Class: Metabolism > Metabolism of other amino acids

Natural products containing carbon-phosphorous bonds, so-called C-P compounds, are derivatives of phosphonate and phosphinate with substitution of alkyl group for hydrogen of phosphorus-hydrogen bonds. C-P compounds have been found in many organisms, but only protists and bacteria, mostly Actinobacteria, have biosynthetic capacity. A common reaction in the biosynthetic pathway is C-P bond forming reaction from phosphoenolpyruvate (PEP) to phosphonopyruvate (PnPy) catalyzed by PEP phosphomutase. 2-Aminoethylphosphonate (AEP) is the most abundant C-P compound in the natural world. AEP derivatives include phosphonoprotein, phosphonoglycan, and phosphonolipid. Other known C-P compounds are bioactive substances used in medicine (antibiotics) and agriculture (herbicide) such as fosfomycin, FR-33289, rhizocticin, and bialaphos.

Reactions
* Phosphonoacetaldehyde => Acetaldehyde. Phosphonoacetaldehyde + H2O <=> Acetaldehyde + Orthophosphate (R00747, EC 3.11.1.1). Catalysed by phosphonoacetaldehyde hydrolase: HLG70_13960.
* Methylphosphonate => alpha-D-Ribose 1-methylphosphonate 5-triphosphate. ATP + Methylphosphonate <=> alpha-D-Ribose 1-methylphosphonate 5-triphosphate + Adenine (R10185, EC 2.7.8.37). Catalysed by alpha-D-ribose 1-methylphosphonate 5-triphosphate synthase subunit PhnL: phnL (HLG70_28440); alpha-D-ribose 1-methylphosphonate 5-triphosphate synthase subunit PhnI: HLG70_28425; alpha-D-ribose 1-methylphosphonate 5-triphosphate synthase subunit PhnH: phnH (HLG70_28420); alpha-D-ribose 1-methylphosphonate 5-triphosphate synthase subunit PhnG: phnG (HLG70_28415).
* alpha-D-Ribose 1-methylphosphonate 5-triphosphate => alpha-D-Ribose 1-methylphosphonate 5-phosphate. alpha-D-Ribose 1-methylphosphonate 5-triphosphate + H2O <=> alpha-D-Ribose 1-methylphosphonate 5-phosphate + Diphosphate (R10186, EC 3.6.1.63). Catalysed by alpha-D-ribose 1-methylphosphonate 5-triphosphate diphosphatase: HLG70_28405, HLG70_28445.
* alpha-D-Ribose 1-methylphosphonate 5-phosphate => Methane + alpha-D-Ribose 1,2-cyclic phosphate 5-phosphate. alpha-D-Ribose 1-methylphosphonate 5-phosphate + S-Adenosyl-L-methionine + Reduced acceptor <=> alpha-D-Ribose 1,2-cyclic phosphate 5-phosphate + Methane + L-Methionine + 5'-Deoxyadenosine + Acceptor (R10204, EC 4.7.1.1). Catalysed by alpha-D-ribose 1-methylphosphonate 5-phosphate C-P lyase: HLG70_28430.
* 2-Aminoethylphosphonate => Phosphonoacetaldehyde. 2-Aminoethylphosphonate + Pyruvate <=> Phosphonoacetaldehyde + L-Alanine (R04152, EC 2.6.1.37). Catalysed by 2-aminoethylphosphonate-pyruvate transaminase: HLG70_17480.
